MapMan bin: Protein biosynthesis > organelle machinery > plastidial ribosome
Species: Zea mays
Database: MapMan bin assignment (PLAZA 5.0)
Identifier: 17.7.2
Parent bin: Protein biosynthesis > organelle machinery
Child terms with annotated genes: Protein biosynthesis > organelle machinery > plastidial ribosome > large ribosomal subunit proteome (33); Protein biosynthesis > organelle machinery > plastidial ribosome > small ribosomal subunit proteome (43); Protein biosynthesis > organelle machinery > plastidial ribosome > plastidial ribosome-associated proteins (8)

Protein biosynthesis > organelle machinery > plastidial ribosome > large ribosomal subunit proteome (33):
- LOC100193892 (50S ribosomal protein L3, chloroplastic-like)
- LOC100216899 (50S ribosomal protein L31, chloroplastic-like)
- LOC100273201 (50S ribosomal protein L24, chloroplastic-like)
- LOC100273366 (50S ribosomal protein L15, chloroplastic-like)
- LOC100274150 (50S ribosomal protein L17, chloroplastic-like)
- LOC100274533 (50S ribosomal protein L10 chloroplastic)
- LOC100280791 (uncharacterized LOC100280791)
- LOC100280871 (50S ribosomal protein L21, chloroplastic-like)
- LOC100281329 (50S ribosomal protein L5)
- LOC100281347 (50S ribosomal protein L10-like)
- LOC100281641 (50S ribosomal protein L28, chloroplastic-like)
- LOC100282171 (50S ribosomal protein L6, chloroplastic-like)
- LOC100282549 (uncharacterized LOC100282549)
- LOC100282969 (50S ribosomal protein L34-like)
- LOC100283221 (50S ribosomal protein L28, chloroplastic-like)
- LOC100283234 (50S ribosomal protein L4-like)
- LOC100283907 (50S ribosomal protein L1, chloroplastic-like)
- LOC100284301 (50S ribosomal protein L29)
- LOC100284921 (50S ribosomal protein L18)
- LOC100285012 (50S ribosomal protein L9)
- LOC100285173 (50S ribosomal protein L11, chloroplastic-like)
- LOC100285347 (50S ribosomal protein L21, chloroplastic-like)
- LOC100285698 (50S ribosomal protein L10, chloroplastic-like)
- LOC100285964 (50S ribosomal protein L6, chloroplastic-like)
- LOC107275245 (50S ribosomal protein L7/L12, chloroplastic-like)
- LOC541790 (50S ribosomal protein L29, chloroplastic)
- LOC542046 (50S ribosomal protein L35, chloroplastic-like)
- rpl22 (ribosomal protein L22)
- Zm00001eb000270
- Zm00001eb249540
- Zm00001eb335180
- Zm00001eb342870
- Zm00001eb442200

Protein biosynthesis > organelle machinery > plastidial ribosome > small ribosomal subunit proteome (43):
Zm00001eb434930, Zm00001eb009520, Zm00001eb438320, LOC103642224, LOC100282029, LOC103632450, Zm00001eb226420, Zm00001eb442730, LOC100285469, Zm00001eb181640, rps18, Zm00001eb412340, Zm00001eb435100, Zm00001eb437790, Zm00001eb439960, LOC542469, LOC100282000, Zm00001eb441580, Zm00001eb434870, LOC100286220, LOC100284221, Zm00001eb437960, rps3, Zm00001eb435640, LOC100283777,
Zm00001eb438350, Zm00001eb039100, LOC732840, LOC103643355, Zm00001eb115040, Zm00001eb231240, Zm00001eb437250, LOC100282980, LOC100382451, LOC100283210, Zm00001eb439940, LOC100283244, LOC100282135, LOC100193993, rps4, Zm00001eb437140, Zm00001eb440780, rps7

Protein biosynthesis > organelle machinery > plastidial ribosome > plastidial ribosome-associated proteins (8):
LOC100274162, LOC100276580, LOC100276774, LOC100282982, LOC100283570, LOC100284918, LOC100285891, LOC103653759
